Prolyl 4-hydroxylase (Prolyl 4-hydroxylase subunit alpha-3, P4ha3, UniProt Q6W3E9)

Organism: Rattus norvegicus
EC: 1.14.11.2
Copies in the complex: 2

Reactions catalysed
L-Proline + Oxoglutaric acid + Oxygen => 4-Hydroxyproline + Succinic acid + Carbon dioxide

Regulation
Succinic acid inhibits (-) Prolyl 4-hydroxylase
Prolyl 4-hydroxylase activates (+) hypoxia-inducible factor-1α

Function
Catalyzes the post-translational formation of 4-hydroxyproline in -Xaa-Pro-Gly- sequences in collagens and other proteins.